Organism: Mariprofundus micogutta. Proteins placed by automatic annotation (unreviewed entries).

Sub-pathway: 5-aminolevulinate from L-glutamyl-tRNA(Glu)
Step 1 of 2: glutamyl-tRNA reductase (EC 1.2.1.70). Genes: hemA (MMIC_P0952, A0A1L8CM60)
  (S)-4-amino-5-oxopentanoate + tRNA(Glu) + NADP(+) = L-glutamyl-tRNA(Glu) + NADPH + H(+) [RHEA:12344]
Step 2 of 2: glutamate-1-semialdehyde 2,1-aminomutase (EC 5.4.3.8). Genes: hemL (MMIC_P0282, A0A1L8CK98)
  (S)-4-amino-5-oxopentanoate = 5-aminolevulinate [RHEA:14265]

Sub-pathway: coproporphyrinogen-III from 5-aminolevulinate
Step 1 of 4: porphobilinogen synthase (EC 4.2.1.24). Genes: MMIC_P1415 (A0A1L8CNF4)
  2 5-aminolevulinate = porphobilinogen + 2 H2O + H(+) [RHEA:24064]
Step 2 of 4: hydroxymethylbilane synthase (EC 2.5.1.61). Genes: hemC (MMIC_P1170, A0A1L8CMS9)
  4 porphobilinogen + H2O = hydroxymethylbilane + 4 NH4(+) [RHEA:13185]
Step 4 of 4: uroporphyrinogen decarboxylase (EC 4.1.1.37). Genes: hemE (MMIC_P2138, A0A1L8CQG4)
  uroporphyrinogen III + 4 H(+) = coproporphyrinogen III + 4 CO2 [RHEA:19865]

Sub-pathway: protoporphyrinogen-IX from coproporphyrinogen-III (AdoMet route)
Step 1 of 1: coproporphyrinogen dehydrogenase (EC 1.3.98.3). Genes: MMIC_P2096 (A0A1L8CQB2)
  coproporphyrinogen III + 2 S-adenosyl-L-methionine = protoporphyrinogen IX + 2 5'-deoxyadenosine + 2 L-methionine + 2 CO2 [RHEA:15425]

Pathway: protoporphyrin-IX biosynthesis (porphyrin-containing compound metabolism) in Mariprofundus micogutta.
